Lipid IV(A) biosynthesis in Chryseobacterium pennipullorum

Class: Glycolipid biosynthesis. Proteins placed by automatic annotation (unreviewed entries).

Sub-pathway: lipid IV(A) from (3R)-3-hydroxytetradecanoyl-[acyl-carrier-protein] and UDP-N-acetyl-alpha-D-glucosamine
Step 2 of 6: UDP-3-O-acyl-N-acetylglucosamine deacetylase (EC 3.5.1.108); 3-hydroxyacyl-[acyl-carrier-protein] dehydratase (EC 4.2.1.59). Genes: fabZ (DRF67_03700, A0A3D9B8U5)
  a UDP-3-O-[(3R)-3-hydroxyacyl]-N-acetyl-alpha-D-glucosamine + H2O = a UDP-3-O-[(3R)-3-hydroxyacyl]-alpha-D-glucosamine + acetate [RHEA:67816]
  a (3R)-hydroxyacyl-[ACP] = a (2E)-enoyl-[ACP] + H2O [RHEA:13097]
Step 6 of 6: tetraacyldisaccharide 4'-kinase (EC 2.7.1.130). Genes: lpxK (DRF67_19505, A0A3D9APT9)
  a lipid A disaccharide + ATP = a lipid IVA + ADP + H(+) [RHEA:67840]
